Organism: Cardamine hirsuta
Source: MapMan bin assignment (PLAZA 5.0)

Genes assigned to this bin (2):
- CARHR138530
- CARHR169940

MapMan bin: Protein biosynthesis > ribosome biogenesis > large ribosomal subunit (LSU) > LSU proteome > component RPL38
Identifier: 17.1.2.1.41
Parent bin: Protein biosynthesis > ribosome biogenesis > large ribosomal subunit (LSU) > LSU proteome
